Protein lipoylation via endogenous pathway in Shewanella algae

Class: Protein modification. Proteins placed by automatic annotation (unreviewed entries).

Sub-pathway: protein N(6)-(lipoyl)lysine from octanoyl-[acyl-carrier-protein]
Step 1 of 2: lipoyl(octanoyl) transferase (EC 2.3.1.181). Genes: lipB (NCTC10738_00544, A0A379YV27)
  octanoyl-[ACP] + L-lysyl-[protein] = N(6)-octanoyl-L-lysyl-[protein] + holo-[ACP] + H(+) [RHEA:17665]
Step 2 of 2: lipoyl synthase (EC 2.8.1.8). Genes: lipA (NCTC10738_00545, A0A379YV38)
  [[Fe-S] cluster scaffold protein carrying a second [4Fe-4S](2+) cluster] + N(6)-octanoyl-L-lysyl-[protein] + 2 oxidized [2Fe-2S]-[ferredoxin] + 2 S-adenosyl-L-methionine + 4 H(+) = [[Fe-S] cluster scaffold protein] + N(6)-[(R)-dihydrolipoyl]-L-lysyl-[protein] + 4 Fe(3+) + 2 hydrogen sulfide + 2 5'-deoxyadenosine + 2 L-methionine + 2 reduced [2Fe-2S]-[ferredoxin] [RHEA:16585]
